Glycerol degradation via glycerol kinase pathway in Maribacter cobaltidurans

Class: Polyol metabolism. Proteins placed by automatic annotation (unreviewed entries).

Sub-pathway: sn-glycerol 3-phosphate from glycerol
Step 1 of 1: glycerol kinase (EC 2.7.1.30). Genes: glpK (CJ263_09185, A0A223VBB2)
  glycerol + ATP = sn-glycerol 3-phosphate + ADP + H(+) [RHEA:21644]
